MapMan bin: Photosynthesis > photophosphorylation > linear electron flow > ferredoxin electron carrier activities
Species: Acer truncatum
Database: MapMan bin assignment (PLAZA 5.0)
Identifier: 1.1.5.1
Parent bin: Photosynthesis > photophosphorylation > linear electron flow
Child terms with annotated genes: Photosynthesis > photophosphorylation > linear electron flow > ferredoxin electron carrier activities > NADP-reduction-targeted ferredoxin (Fd) (2); Photosynthesis > photophosphorylation > linear electron flow > ferredoxin electron carrier activities > non-NADP-reduction-targeted ferredoxin (FdC) (2)

Photosynthesis > photophosphorylation > linear electron flow > ferredoxin electron carrier activities > NADP-reduction-targeted ferredoxin (Fd) (2):
- Atru.chr12.1025
- Atru.chr3.3241

Photosynthesis > photophosphorylation > linear electron flow > ferredoxin electron carrier activities > non-NADP-reduction-targeted ferredoxin (FdC) (2):
Atru.chr4.2460 Atru.chr6.1742
